Organism: Eragrostis curvula
Source: MapMan bin assignment (PLAZA 5.0)

Genes assigned to this bin (1):
- EJB05_21269

MapMan bin: Coenzyme metabolism > molybdenum cofactor biosynthesis > molybdopterin biosynthesis > molybdopterin synthase complex > sulfur carrier component CNX7
Identifier: 7.1.2.2.2
Parent bin: Coenzyme metabolism > molybdenum cofactor biosynthesis > molybdopterin biosynthesis > molybdopterin synthase complex
